# Vancomycin resistance - Microbulbifer celer
KEGG pathway mcel01502
Organism: Microbulbifer celer (Prokaryotes > Bacteria > other Gammaproteobacteria > Microbulbifer)
Projected from a reference pathway through KEGG orthologs, so not all of it need apply to this organism.
Class: Human Diseases > Drug resistance: antimicrobial

[Genes]
- LPW13_00695: D-alanine--D-alanine ligase [K01921; EC 6.3.2.4]
- alr (LPW13_12120): alanine racemase [K01775; EC 5.1.1.1]
- LPW13_02855: UDP-N-acetylmuramoyl-tripeptide--D-alanyl-D-alanine ligase [K01929; EC 6.3.2.10]
- mraY (LPW13_02860): phospho-N-acetylmuramoyl-pentapeptide-transferase [K01000; EC 2.7.8.13]
- murG (LPW13_02875): undecaprenyldiphospho-muramoylpentapeptide beta-N-acetylglucosaminyltransferase [K02563; EC 2.4.1.227]
